Naphthalene degradation - Arthrobacter caoxuetaonis
KEGG pathway acao00626
Organism: Arthrobacter caoxuetaonis (Prokaryotes > Bacteria > Actinomycetota > Arthrobacter)
Derived from the reference map by orthology, which does not show that the pathway is active here.
Class: Metabolism > Xenobiotics biodegradation and metabolism

## Reactions
1-Hydroxymethylnaphthalene => 1-Naphthaldehyde. 1-Hydroxymethylnaphthalene + NAD+ <=> 1-Naphthaldehyde + NADH + H+ (R06917, EC 1.1.1.1). Catalysed by S-(hydroxymethyl)glutathione dehydrogenase / alcohol dehydrogenase: NF551_03745; alcohol dehydrogenase, propanol-preferring: NF551_02110, adhP (NF551_13310), NF551_14515.
(2-Naphthyl)methanol => 2-Naphthaldehyde. (2-Naphthyl)methanol + NAD+ <=> 2-Naphthaldehyde + NADH + H+ (R06927, EC 1.1.1.1). Catalysed by S-(hydroxymethyl)glutathione dehydrogenase / alcohol dehydrogenase: NF551_03745; alcohol dehydrogenase, propanol-preferring: NF551_02110, adhP, NF551_14515.
